UMP biosynthesis via salvage pathway in Cutibacterium avidum ATCC 25577

Class: Pyrimidine metabolism. Proteins placed by automatic annotation (unreviewed entries).

Sub-pathway: UMP from uracil
Step 1 of 1: uracil phosphoribosyltransferase (EC 2.4.2.9). Genes: upp (HMPREF9153_0871, G4CWG4)
  UMP + diphosphate = 5-phospho-alpha-D-ribose 1-diphosphate + uracil [RHEA:13017]
